Organism: Amphibacillus xylanus NBRC 15112, genome GCF_000307165.1 (Bacilli); 1 of 9 orthologous groups of one pathway present.

- UbiG, 2-polyprenyl-6-hydroxyphenol methylase (COG2227; EC 2.1.1.222): AXY_RS02270 (WP_015009157.1, 207 aa), AXY_RS05600 (WP_015009824.1, 252 aa)
Not found in this genome: UbiC (COG3161), UbiA (COG0382), UbiD (COG0043), UbiX (COG0163), UbiH (COG0654), AarF (COG0661), COQ7 (COG2941), COQ4 (COG5031)

Pathway or system: Ubiquinone biosynthesis.
